MapMan bin: 28 > 3 > 2 > 6
Species: Solanum tuberosum
Database: MapMan bin assignment (Mercator4 v7, UniTato)
Identifier: 28.3.2.6
Parent bin: 28 > 3 > 2

Genes assigned to this bin (2):
- Soltu.DM.03G019230
- Soltu.DM.06G027560
